# Homologous recombination - Cordyceps militaris
KEGG pathway cmt03440
Organism: Cordyceps militaris (Eukaryotes > Fungi > Ascomycetes > Sordariomycetes)
Derived from the reference map by orthology, which does not show that the pathway is active here.
Class: Genetic Information Processing > Replication and repair

Homologous recombination (HR) is essential for the accurate repair of DNA double-strand breaks (DSBs), potentially lethal lesions. HR takes place in the late S-G2 phase of the cell cycle and involves the generation of a single-stranded region of DNA, followed by strand invasion, formation of a Holliday junction, DNA synthesis using the intact strand as a template, branch migration and resolution. It is investigated that RecA/Rad51 family proteins play a central role. The breast cancer susceptibility protein Brca2 and the RecQ helicase BLM (Bloom syndrome mutated) are tumor suppressors that maintain genome integrity, at least in part, through HR.

Interactions and regulation (reference wiring, genes placed by orthology):
Key: -> activation, -| inhibition, => induced expression, =| repressed expression, --- binding, -+- dissociation, ..> indirect effect, -/- lost interaction, ... state change.
CCM_00071 [RAD50] --- CCM_02130 [MRE11]

Genes:
CCM_00071: Recombination/repair protein Rad50 [K10866; EC 3.6.-.-]
CCM_02130: DNA repair protein rad32 [K10865]
CCM_07553: phosphotidylinositol kinase Tel1, putative [K04728; EC 2.7.11.1]
CCM_08270: DSS1/SEM1 family protein [K10881]
CCM_04821: DNA repair protein rhp57 [K10958]
CCM_01990: replication factor-A protein 1 [K07466]
CCM_09414: DNA replication factor A subunit Ssb3 [K10740]
CCM_06822: DNA repair protein RAD51 [K04482]
CCM_08378: RAD52 DNA repair protein RADC [K10873]
CCM_01200: DNA repair and recombination protein RAD54 [K10875; EC 5.6.2.-]
CCM_01383: DNA polymerase delta catalytic subunit [K02327; EC 2.7.7.7]
CCM_01394: DNA polymerase delta subunit 2 [K02328]
CCM_00426: DNA polymerase subunit Cdc27 [K03504]
CCM_00218: DNA polymerase delta subunit [K03505]
CCM_06274: RecQ family helicase MusN [K10901; EC 5.6.2.4]
CCM_01843: DNA topoisomerase III [K03165; EC 5.6.2.1]
CCM_06887: DNA repair protein Mus81, putative [K08991; EC 3.1.22.-]
CCM_02109: alpha-1,2-mannosyltransferase (Alg2), putative [K10882; EC 3.1.22.-]
